# Porphyromonas gingivalis KCOM 2805

Carbohydrate-active enzymes of this genome, by CAZy family (locus or protein name [GenBank protein]).
Taxonomy ID: 837
Lineage: cellular organisms; Bacteria; Pseudomonadati; FCB group; Bacteroidota/Chlorobiota group; Bacteroidota; Bacteroidia; Bacteroidales; Porphyromonadaceae; Porphyromonas
Glycoside Hydrolases (GH) in 25 proteins; GlycosylTransferases (GT) in 35 proteins; Carbohydrate Esterases (CE) in 2 proteins; Carbohydrate-Binding Modules (CBM) in 5 proteins

GH2
  CS548_00595 [ATR95717.1]
  CS548_08190 [ATR97674.1]
  CS548_06925 [ATR96816.1]
GH3
  CS548_00490 [ATR95700.1]
GH13
  CS548_10265 [ATR97400.1]
  CS548_06920 [ATR96815.1]
GH20
  CS548_00630 [ATR95723.1]
GH23
  CS548_05365 [ATR97639.1]
GH23+CBM50
  CS548_01790 [ATR95920.1]
GH24
  CS548_04175 [ATR96344.1]
GH27
  CS548_01525 [ATR95878.1]
GH29
  CS548_10020 [ATR97358.1]
  CS548_00085 [ATR97592.1]
GH33
  CS548_09650 [ATR97288.1]
GH57
  CS548_02715 [ATR96092.1]
GH73+CBM50+CBM50
  CS548_01485 [ATR95871.1]
GH92
  CS548_06895 [ATR96810.1]
  CS548_02585 [ATR96066.1]
  CS548_06570 [ATR96757.1]
  CS548_02590 [ATR96067.1]
GH108
  CS548_09925 [ATR97342.1]
GH109
  CS548_08195 [ATR97675.1]
GH133
  CS548_02725 [ATR96094.1]
GH171
  CS548_02250 [ATR96006.1]
GT2
  CS548_00115 [ATR95638.1]
  CS548_02375 [ATR96031.1]
  CS548_06010 [ATR96661.1]
  CS548_07790 [ATR96963.1]
  CS548_06820 [ATR96799.1]
  CS548_01690 [ATR97606.1]
  CS548_00415 [ATR95688.1]
  CS548_09725 [ATR97302.1]
  CS548_09915 [ATR97340.1]
  CS548_10185 [ATR97388.1]
  CS548_01650 [ATR95896.1]
  CS548_09835 [ATR97324.1]
GT3
  CS548_06240 [ATR96700.1]
GT4
  CS548_04810 [ATR96464.1]
  CS548_01660 [ATR95898.1]
  CS548_06050 [ATR96669.1]
  CS548_04015 [ATR96314.1]
  CS548_04805 [ATR96463.1]
  CS548_01740 [ATR95911.1]
  CS548_04025 [ATR96316.1]
  CS548_06015 [ATR96662.1]
  CS548_02720 [ATR96093.1]
GT5
  CS548_10455 (fragment) [ATR97436.1]
GT9
  CS548_06075 [ATR96673.1]
GT19
  CS548_00830 (LpxB) [ATR95758.1]
GT26
  CS548_01695 [ATR95903.1]
GT28
  CS548_08580 (MurG) [ATR97102.1]
GT30
  CS548_03330 [ATR96194.1]
GT35
  CS548_08045 [ATR97005.1]
GT51
  CS548_07580 [ATR96926.1]
GT119
  CS548_04585 [ATR96420.1]
  CS548_08585 [ATR97103.1]
GT122
  CS548_06025 [ATR96664.1]
GTnc
  CS548_03950 [ATR96302.1]
  CS548_06965 [ATR96823.1]
CE4
  CS548_00920 [ATR95772.1]
CE11
  CS548_01460 [ATR95866.1]
CBM20+CBM20+GH77
  CS548_07700 [ATR96947.1]
CBM50
  CS548_00665 [ATR95730.1]
CBM50+CBM50
  CS548_00895 [ATR95767.1]